# Nitrogen metabolism - Pseudoalteromonas spongiae
KEGG pathway pspo00910
Organism: Pseudoalteromonas spongiae (Prokaryotes > Bacteria > other Gammaproteobacteria > Pseudoalteromonas)
Derived from the reference map by orthology, which does not show that the pathway is active here.
Class: Metabolism > Energy metabolism

## Reactions
Ammonia => L-Glutamine. ATP + L-Glutamate + Ammonia <=> ADP + Orthophosphate + L-Glutamine (R00253, EC 6.3.1.2). Catalysed by glutamine synthetase: glnA (PSPO_a2923).
L-Glutamate <=> Ammonia. L-Glutamate + NAD+ + H2O <=> 2-Oxoglutarate + Ammonia + NADH + H+ (R00243, EC 1.4.1.2). Catalysed by glutamate dehydrogenase: PSPO_a1730.
L-Glutamate <=> Ammonia. L-Glutamate + NADP+ + H2O <=> 2-Oxoglutarate + Ammonia + NADPH + H+ (R00248, EC 1.4.1.13, 1.4.1.4). Catalysed by glutamate dehydrogenase (NADP+): gdhA (PSPO_b0561); glutamate synthase (NADPH) large chain: gltB (PSPO_a1294); glutamate synthase (NADPH) small chain: gltD (PSPO_a1295).
L-Glutamine => L-Glutamate. 2 L-Glutamate + NADP+ <=> L-Glutamine + 2-Oxoglutarate + NADPH + H+ (R00114, EC 1.4.1.13). Catalysed by glutamate synthase (NADPH) large chain: gltB; glutamate synthase (NADPH) small chain: gltD.
CO2 => HCO3-. HCO3- + H+ <=> CO2 + H2O (R10092, EC 4.2.1.1). Catalysed by carbonic anhydrase: cynT (PSPO_a2900).
2-Nitropropane => Nitrite. Ethylnitronate + Oxygen + Reduced FMN <=> Acetaldehyde + Nitrite + FMN + H2O (R00025, EC 1.13.12.16). Catalysed by nitronate monooxygenase: npd (PSPO_b0188).
